External stimuli response > toxic compounds > arsenic > arsenate reductase (HAC1)
Manihot esculenta, MapMan bin assignment (MapMan store resource 540)

Identifier: 26.7.2.2
Parent bin: External stimuli response > toxic compounds > arsenic

Genes assigned to this bin (2):
- LOC110610139 (uncharacterized LOC110610139)
- manes.02g106600
